# Phenylalanine, tyrosine and tryptophan biosynthesis - Caldicellulosiruptor owensensis
KEGG pathway cow00400
Organism: Caldicellulosiruptor owensensis (Prokaryotes > Bacteria > other Bacillota > Caldicellulosiruptor)
The steps and any description are KEGG's general ones. This genome's genes are matched to them by orthology.
Class: Metabolism > Amino acid metabolism

Shikimate pathway, phosphoenolpyruvate + erythrose-4P => chorismate (module M00022, complete in this genome):
1. Phosphoenolpyruvate + D-Erythrose 4-phosphate => 2-Dehydro-3-deoxy-D-arabino-heptonate 7-phosphate. Phosphoenolpyruvate + D-Erythrose 4-phosphate + H2O <=> 2-Dehydro-3-deoxy-D-arabino-heptonate 7-phosphate + Orthophosphate (R01826, EC 2.5.1.54). Catalysed by 3-deoxy-7-phosphoheptulonate synthase: Calow_0692.
2. 2-Dehydro-3-deoxy-D-arabino-heptonate 7-phosphate => 3-Dehydroquinate. 2-Dehydro-3-deoxy-D-arabino-heptonate 7-phosphate <=> 3-Dehydroquinate + Orthophosphate (R03083, EC 4.2.3.4). Catalysed by 3-dehydroquinate synthase: Calow_1142.
3. 3-Dehydroquinate <=> 3-Dehydroshikimate. 3-Dehydroquinate <=> 3-Dehydroshikimate + H2O (R03084, EC 4.2.1.10). Catalysed by 3-dehydroquinate dehydratase II: Calow_1438.
4. 3-Dehydroshikimate <=> Shikimate. Shikimate + NADP+ <=> 3-Dehydroshikimate + NADPH + H+ (R02413, EC 1.1.1.25). Catalysed by shikimate dehydrogenase: Calow_1605.
5. Shikimate => Shikimate 3-phosphate. ATP + Shikimate <=> ADP + Shikimate 3-phosphate (R02412, EC 2.7.1.71). Catalysed by shikimate kinase: Calow_1440.
6. Shikimate 3-phosphate <=> 5-O-(1-Carboxyvinyl)-3-phosphoshikimate. Phosphoenolpyruvate + Shikimate 3-phosphate <=> Orthophosphate + 5-O-(1-Carboxyvinyl)-3-phosphoshikimate (R03460, EC 2.5.1.19). Catalysed by 3-phosphoshikimate 1-carboxyvinyltransferase: Calow_0690.
7. 5-O-(1-Carboxyvinyl)-3-phosphoshikimate => Chorismate. 5-O-(1-Carboxyvinyl)-3-phosphoshikimate <=> Chorismate + Orthophosphate (R01714, EC 4.2.3.5). Catalysed by chorismate synthase: Calow_1070.

Tryptophan biosynthesis, chorismate => tryptophan (module M00023, complete in this genome):
1. Chorismate => Anthranilate. Chorismate + Ammonia <=> Anthranilate + Pyruvate + H2O (R00985, EC 4.1.3.27). Catalysed by anthranilate synthase component I: Calow_1436; anthranilate synthase component II: Calow_1435. Alternatively: Chorismate + L-Glutamine <=> Anthranilate + Pyruvate + L-Glutamate (R00986, EC 4.1.3.27). Catalysed by anthranilate synthase component I: Calow_1436; anthranilate synthase component II: Calow_1435.
2. Anthranilate <=> N-(5-Phospho-D-ribosyl)anthranilate. N-(5-Phospho-D-ribosyl)anthranilate + Diphosphate <=> Anthranilate + 5-Phospho-alpha-D-ribose 1-diphosphate (R01073, EC 2.4.2.18). Catalysed by anthranilate phosphoribosyltransferase: Calow_1434.
3. N-(5-Phospho-D-ribosyl)anthranilate <=> 1-(2-Carboxyphenylamino)-1-deoxy-D-ribulose 5-phosphate (R03509, EC 5.3.1.24). Catalysed by phosphoribosylanthranilate isomerase: Calow_1432.
4. 1-(2-Carboxyphenylamino)-1-deoxy-D-ribulose 5-phosphate <=> Indoleglycerol phosphate. 1-(2-Carboxyphenylamino)-1-deoxy-D-ribulose 5-phosphate <=> Indoleglycerol phosphate + CO2 + H2O (R03508, EC 4.1.1.48). Catalysed by indole-3-glycerol phosphate synthase: Calow_1433.
5. Indoleglycerol phosphate <=> L-Tryptophan. L-Serine + Indoleglycerol phosphate <=> L-Tryptophan + D-Glyceraldehyde 3-phosphate + H2O (R02722, EC 4.2.1.20). Catalysed by tryptophan synthase alpha chain: Calow_1430; tryptophan synthase beta chain: Calow_1431.

Phenylalanine biosynthesis, chorismate => phenylpyruvate => phenylalanine (module M00024, partly present):
1. Chorismate <=> Prephenate (R01715, EC 5.4.99.5). Catalysed by chorismate mutase: Calow_1115; chorismate mutase: Calow_1682.
2. Prephenate => Phenylpyruvate. Prephenate <=> Phenylpyruvate + H2O + CO2 (R01373, EC 4.2.1.51). Catalysed by prephenate dehydratase: Calow_0718.
3. Phenylpyruvate <=> L-Phenylalanine. L-Phenylalanine + 2-Oxoglutarate <=> Phenylpyruvate + L-Glutamate (R00694, EC 2.6.1.1, 2.6.1.9). Catalysed by aspartate aminotransferase: Calow_0943; histidinol-phosphate aminotransferase: Calow_0693, Calow_1256.

Tyrosine biosynthesis, chorismate => HPP => tyrosine (module M00025, partly present):
1. Chorismate <=> Prephenate. Reaction R01715 (Calow_1115, Calow_1682), as in step 1 of module M00024.
2. Prephenate <=> 3-(4-Hydroxyphenyl)pyruvate. Prephenate + NAD+ <=> 3-(4-Hydroxyphenyl)pyruvate + CO2 + NADH + H+ (R01728, EC 1.3.1.12). Catalysed by prephenate dehydrogenase: Calow_0691.
3. 3-(4-Hydroxyphenyl)pyruvate <=> L-Tyrosine. L-Tyrosine + 2-Oxoglutarate <=> 3-(4-Hydroxyphenyl)pyruvate + L-Glutamate (R00734, EC 2.6.1.1, 2.6.1.9). Catalysed by aspartate aminotransferase: Calow_0943; histidinol-phosphate aminotransferase: Calow_0693, Calow_1256.

Further reactions:
  L-Arogenate => L-Phenylalanine. L-Arogenate <=> L-Phenylalanine + H2O + CO2 (R00691, EC 4.2.1.51). Catalysed by prephenate dehydratase: Calow_0718.
  Indoleglycerol phosphate <=> Indole. Indoleglycerol phosphate <=> Indole + D-Glyceraldehyde 3-phosphate (R02340, EC 4.2.1.20). Catalysed by tryptophan synthase alpha chain: Calow_1430; tryptophan synthase beta chain: Calow_1431.
  Indole => L-Tryptophan. L-Serine + Indole <=> L-Tryptophan + H2O (R00674, EC 4.2.1.20). Catalysed by tryptophan synthase alpha chain: Calow_1430; tryptophan synthase beta chain: Calow_1431.

Compounds on the reference map, across all species:
Phosphoenolpyruvate; L-Tryptophan; L-Phenylalanine; L-Tyrosine; Anthranilate; 5-Phospho-alpha-D-ribose 1-diphosphate; Phenylpyruvate; 3,4-Dihydroxybenzoate; Chorismate; Prephenate; D-Erythrose 4-phosphate; Quinate; D-Fructose 1,6-bisphosphate; L-Aspartate 4-semialdehyde; Indole; Shikimate; 3-Hydroxybenzoate; L-Arogenate; 3-Dehydroquinate; D-Fructose 1-phosphate; 3-(4-Hydroxyphenyl)pyruvate; 5-O-(1-Carboxyvinyl)-3-phosphoshikimate; 1-(2-Carboxyphenylamino)-1-deoxy-D-ribulose 5-phosphate; 3-Dehydroshikimate; Shikimate 3-phosphate; Indoleglycerol phosphate; N-(5-Phospho-D-ribosyl)anthranilate; 2-Dehydro-3-deoxy-D-arabino-heptonate 7-phosphate; 6-Deoxy-5-ketofructose 1-phosphate; 2-Amino-3,7-dideoxy-D-threo-hept-6-ulosonic acid; L-Homophenylalanine; 2-Oxo-4-phenylbutyric acid; 2-Benzylmalic acid; 3-Benzylmalic acid; (4R,5R)-4,5-Dihydroxycyclohexa-1(6),2-diene-1-carboxylate

Modules complete in this genome:
  Shikimate pathway, phosphoenolpyruvate + erythrose-4P => chorismate (M00022)
  Tryptophan biosynthesis, chorismate => tryptophan (M00023)

Related pathways:
  Glycolysis / Gluconeogenesis; Pentose phosphate pathway; Tyrosine metabolism; Phenylalanine metabolism; Tryptophan metabolism; Carbon fixation by Calvin cycle; Folate biosynthesis
